RNA processing > organelle machinery > RNA modification > C-to-U RNA editing > PPR-type RNA editing factor activities > RNA editing factor (ECB2/VAC1)
Oropetium thomaeum, MapMan bin assignment (PLAZA 5.0)

Identifier: 16.11.3.3.4.42
Parent bin: RNA processing > organelle machinery > RNA modification > C-to-U RNA editing > PPR-type RNA editing factor activities

Genes assigned to this bin (1):
- Ot_Chr5_g03809
